Organism: Mus musculus
Category: Protein Pathway / Transport/Degradation; Cellular Response
Propagated by homology from PW064770

Reactions and transport:
1. Transport: 3 Calcium [Extracellular Space] => 3 Calcium [Cytoplasm]; transporter: Potassium voltage-gated channel, KQT-like subfamily (Kcnq2, Kcnq3, Kcnq4, Kcnq5)
2. Nitric-oxide synthase, endothelial (Nos3) => Nitric oxide
3. Guanosine triphosphate => Cyclic GMP; catalysed by Soluble guanylyl cyclase (Gucy1a1, Gucy1b1); in Cytoplasm
4. Adenosine triphosphate => Pyrophosphate + cAMP; catalysed by Adenylate cyclase type 10 (Adcy10); in Cytoplasm

Regulation:
Calcium activates (+) Nitric-oxide synthase, endothelial (Nos3)
cGMP-dependent protein kinase (Prkg1, Prkg2) inhibits (-) Potassium voltage-gated channel, KQT-like subfamily (Kcnq2, Kcnq3, Kcnq4, Kcnq5)
Cyclic GMP activates (+) cGMP-dependent protein kinase (Prkg1, Prkg2)
cAMP activates (+) Transient receptor potential cation channel (Trpv4, Trpc3, Trpc4, Trpc7)
Cyclic GMP activates (+) Transient receptor potential cation channel (Trpv4, Trpc3, Trpc4, Trpc7)
Nitric oxide activates (+) Soluble guanylyl cyclase (Gucy1a1, Gucy1b1)

Proteins:
cGMP-dependent protein kinase 1 (Prkg1, Q9Z0Z0); cGMP-dependent protein kinase 2 (Prkg2, Q61410); Potassium voltage-gated channel subfamily KQT member 2 (Kcnq2, Q9Z350); Guanylate cyclase soluble subunit beta-1 (Gucy1b1, O54865); Potassium voltage-gated channel subfamily KQT member 4 (Kcnq4, Q8C9Y6); Potassium voltage-gated channel subfamily KQT member 5 (Kcnq5, Q8BSF6); Potassium voltage-gated channel subfamily KQT member 3 (Kcnq3, E9QJY5); Nitric oxide synthase, endothelial (Nos3, Q7TSV7); Short transient receptor potential channel 3 (Trpc3, Q61058); Adenylate cyclase type 10 (Adcy10, Q3V0F8); Short transient receptor potential channel 4 (Trpc4, Q9QZC0); Guanylate cyclase soluble subunit alpha-1 (Gucy1a1, Q9DBQ3); Transient receptor potential cation channel subfamily V member 4 (Trpv4, Q9ES76); Short transient receptor potential channel 7 (Trpc7, Q9WVC5)

Metabolites:
Adenosine triphosphate; Calcium; Cyclic GMP; Guanosine triphosphate; Nitric oxide; Pyrophosphate; cAMP

Description:
In endothelial cell, ion channels such as agonist-activated nonselective Ca(2+)-permeable cation channels, cyclic nucleotide-activated nonselective cation channels, and store-operated Ca(2+) channels or capacitative Ca(2+) entry are controlled by intracellular Ca(2+) signals. Some of the channels are expressed by trp gene family. Ca(2+) entry is also controlled by large-conductance Ca(2+)-dependent BK(Ca) channels (slo), inwardly rectifying K(+) channels, Ca(2+)-activated Cl(-) channel and volume-regulated anion channel (VRAC). VRAC channels can also transport organic osmolytes and amino acid.

References:
PMID 16141072, PMID 15489334, PMID 11423534, PMID 8764825, PMID 9843834, PMID 10984516, PMID 21183079, PMID 9666519, PMID 12223552, PMID 19468303

Pathway: Ion Channels and Their Functional Role in Vascular Endothelium (SMP0108160, PW109202)